Organism: Sorghum bicolor
Source: MapMan bin assignment (PLAZA 5.0)

Genes assigned to this bin (3):
- LOC110433936 (uncharacterized LOC110433936)
- LOC8080268 (CTD small phosphatase-like protein 2)
- LOC8084875 (CTD small phosphatase-like protein 3)

MapMan bin: Protein modification > phosphorylation > protein aspartate phosphatase superfamily > FCP phosphatase families > subcluster B phosphatase
Identifier: 18.4.26.1.1
Parent bin: Protein modification > phosphorylation > protein aspartate phosphatase superfamily > FCP phosphatase families
